Metabolic network rhea_CAUVC of Caulobacter vibrioides (strain ATCC 19089 / CIP 103742 / CB 15) (Caulobacter crescentus): one group of reactions.

- 4-hydroxy-tetrahydrodipicolinate reductase: (2S,4S)-4-hydroxy-2,3,4,5-tetrahydrodipicolinate + NADH + H(+) <=> NAD(+) + (S)-2,3,4,5-tetrahydrodipicolinate + H2O [generic compartment 1]. Genes: CC_3550
- 4-hydroxy-tetrahydrodipicolinate reductase: (2S,4S)-4-hydroxy-2,3,4,5-tetrahydrodipicolinate + NADPH + H(+) <=> NADP(+) + (S)-2,3,4,5-tetrahydrodipicolinate + H2O [generic compartment 1]. Genes: CC_3550
- 4-hydroxy-3-methylbut-2-enyl diphosphate reductase: 2 oxidized [2Fe-2S]-[ferredoxin] + isopentenyl diphosphate + H2O <=> 2 reduced [2Fe-2S]-[ferredoxin] + (2E)-4-hydroxy-3-methylbut-2-enyl diphosphate [generic compartment 1]. Genes: CC_3361
- 4-hydroxy-3-methylbut-2-enyl diphosphate reductase: 2 oxidized [2Fe-2S]-[ferredoxin] + dimethylallyl diphosphate + H2O <=> 2 reduced [2Fe-2S]-[ferredoxin] + (2E)-4-hydroxy-3-methylbut-2-enyl diphosphate [generic compartment 1]. Genes: CC_3361
- (E)-4-hydroxy-3-methylbut-2-enyl-diphosphate synthase (flavodoxin): reduced [flavodoxin] + 2-C-methyl-D-erythritol 2,4-cyclic diphosphate <=> oxidized [flavodoxin] + (2E)-4-hydroxy-3-methylbut-2-enyl diphosphate + H2O [generic compartment 1]. Genes: CC_0851
- heme a synthase: 2 AH2 + Heme A <=> Fe(II)-heme o + 2 A + H2O [generic compartment 1]. Genes: CC_1374

Group: Oxidoreductases: acting on CH or CH2 groups (EC 1.17)
